Biotin biosynthesis in Sulfurimonas gotlandica GD1

Class: Cofactor biosynthesis. Proteins placed by automatic annotation (unreviewed entries).

Sub-pathway: 7,8-diaminononanoate from 8-amino-7-oxononanoate (SAM route)
Step 1 of 1: adenosylmethionine--8-amino-7-oxononanoate transaminase (EC 2.6.1.62). Genes: bioA (SMGD1_2352, B6BMK9)
  (8S)-8-amino-7-oxononanoate + S-adenosyl-L-methionine = S-adenosyl-4-methylsulfanyl-2-oxobutanoate + (7R,8S)-7,8-diammoniononanoate [RHEA:16861]

Sub-pathway: biotin from 7,8-diaminononanoate
Step 1 of 2: dethiobiotin synthase (EC 6.3.3.3). Genes: bioD (SMGD1_0759, B6BMD6)
  (7R,8S)-7,8-diammoniononanoate + CO2 + ATP = (4R,5S)-dethiobiotin + ADP + phosphate + 3 H(+) [RHEA:15805]
Step 2 of 2: biotin synthase (EC 2.8.1.6). Genes: bioB (SMGD1_1059, B6BGF6)
  (4R,5S)-dethiobiotin + (sulfur carrier)-SH + 2 reduced [2Fe-2S]-[ferredoxin] + 2 S-adenosyl-L-methionine = (sulfur carrier)-H + biotin + 2 5'-deoxyadenosine + 2 L-methionine + 2 oxidized [2Fe-2S]-[ferredoxin] [RHEA:22060]
